GMP biosynthesis in Novosphingobium resinovorum

Class: Purine metabolism. Proteins placed by automatic annotation (unreviewed entries).

Sub-pathway: GMP from XMP (L-Gln route)
Step 1 of 1: GMP synthase (glutamine-hydrolyzing) (EC 6.3.5.2). Genes: guaA (BES08_11640, A0A031JV98)
  XMP + L-glutamine + ATP + H2O = GMP + L-glutamate + AMP + diphosphate + 2 H(+) [RHEA:11680]
